A KEGG organism pathway
Organism: Dorea formicigenerans (Prokaryotes > Bacteria > Clostridia > Dorea)
The steps and any description are KEGG's general ones. This genome's genes are matched to them by orthology.

Reaction sequence 1:
(1) Acetyl-CoA <=> Acetyl phosphate. Acetyl-CoA + Orthophosphate <=> CoA + Acetyl phosphate (R00230, EC 2.3.1.8). Catalysed by phosphate acetyltransferase: pta (NQ560_08040).
(2) Acetyl phosphate <=> Acetate. ATP + Acetate <=> ADP + Acetyl phosphate (R00315, EC 2.7.2.1). Catalysed by acetate kinase: NQ560_08035.

This pathway is Taurine and hypotaurine metabolism - Dorea formicigenerans.
KEGG pathway dfm00430
Class: Metabolism > Metabolism of other amino acids

Modules complete in this genome:
Phosphate acetyltransferase-acetate kinase pathway, acetyl-CoA => acetate (M00579)
